Organism: Microcebus murinus. Proteins placed by automatic annotation (unreviewed entries).

Member: diacylglycerol kinase (ATP) (EC 2.7.1.107). Genes: DGKD (A0A8C5UWV6), DGKH (A0A8C5XJM9)
  a 1,2-diacyl-sn-glycerol + ATP = a 1,2-diacyl-sn-glycero-3-phosphate + ADP + H(+) [RHEA:10272]
  1,2-di-(9Z-octadecenoyl)-sn-glycerol + ATP = 1,2-di-(9Z-octadecenoyl)-sn-glycero-3-phosphate + ADP + H(+) [RHEA:40327]
Member: diacylglycerol kinase (ATP) (EC 2.7.1.107); acylglycerol kinase (EC 2.7.1.94); ceramide kinase (EC 2.7.1.138). Genes: AGK (A0A8C5XQY7)
  a 1,2-diacyl-sn-glycerol + ATP = a 1,2-diacyl-sn-glycero-3-phosphate + ADP + H(+) [RHEA:10272]
  1,2-di-(9Z-octadecenoyl)-sn-glycerol + ATP = 1,2-di-(9Z-octadecenoyl)-sn-glycero-3-phosphate + ADP + H(+) [RHEA:40327]
  a 1-acyl-sn-glycerol + ATP = a 1-acyl-sn-glycero-3-phosphate + ADP + H(+) [RHEA:33747]
  1-(5Z,8Z,11Z,14Z-eicosatetraenoyl)-sn-glycerol + ATP = 1-(5Z,8Z,11Z,14Z-eicosatetraenoyl)-sn-glycero-3-phosphate + ADP + H(+) [RHEA:43328]
  1-(9Z-octadecenoyl)-sn-glycerol + ATP = 1-(9Z-octadecenoyl)-sn-glycero-3-phosphate + ADP + H(+) [RHEA:41079]
  a monoacylglycerol + ATP = a monoacyl-sn-glycero-3-phosphate + ADP + H(+) [RHEA:19293]
  1-hexadecanoyl-sn-glycerol + ATP = 1-hexadecanoyl-sn-glycero-3-phosphate + ADP + H(+) [RHEA:43308]
  N-(hexanoyl)sphing-4-enine + ATP = N-hexanoylsphing-4-enine 1-phosphate + ADP + H(+) [RHEA:43312]
  2-(5Z,8Z,11Z,14Z-eicosatetraenoyl)-glycerol + ATP = 2-(5Z,8Z,11Z,14Z-eicosatetraenoyl)-sn-glycero-3-phosphate + ADP + H(+) [RHEA:43316]
  a 2-acylglycerol + ATP = a 2-acyl-sn-glycerol 3-phosphate + ADP + H(+) [RHEA:39847]
  an N-acylsphing-4-enine + ATP = an N-acylsphing-4-enine 1-phosphate + ADP + H(+) [RHEA:17929]
Member: diacylglycerol kinase (ATP) (EC 2.7.1.107); acylglycerol kinase (EC 2.7.1.94); ceramide kinase (EC 2.7.1.138). Genes: AGK (A0A8B7GL61)
  a 1,2-diacyl-sn-glycerol + ATP = a 1,2-diacyl-sn-glycero-3-phosphate + ADP + H(+) [RHEA:10272]
  1,2-di-(9Z-octadecenoyl)-sn-glycerol + ATP = 1,2-di-(9Z-octadecenoyl)-sn-glycero-3-phosphate + ADP + H(+) [RHEA:40327]
  a 2-acylglycerol + ATP = a 2-acyl-sn-glycerol 3-phosphate + ADP + H(+) [RHEA:39847]
  a monoacylglycerol + ATP = a monoacyl-sn-glycero-3-phosphate + ADP + H(+) [RHEA:19293]
  a 1-acyl-sn-glycerol + ATP = a 1-acyl-sn-glycero-3-phosphate + ADP + H(+) [RHEA:33747]
  1-(5Z,8Z,11Z,14Z-eicosatetraenoyl)-sn-glycerol + ATP = 1-(5Z,8Z,11Z,14Z-eicosatetraenoyl)-sn-glycero-3-phosphate + ADP + H(+) [RHEA:43328]
  1-hexadecanoyl-sn-glycerol + ATP = 1-hexadecanoyl-sn-glycero-3-phosphate + ADP + H(+) [RHEA:43308]
  N-(hexanoyl)sphing-4-enine + ATP = N-hexanoylsphing-4-enine 1-phosphate + ADP + H(+) [RHEA:43312]
  2-(5Z,8Z,11Z,14Z-eicosatetraenoyl)-glycerol + ATP = 2-(5Z,8Z,11Z,14Z-eicosatetraenoyl)-sn-glycero-3-phosphate + ADP + H(+) [RHEA:43316]
  1-(9Z-octadecenoyl)-sn-glycerol + ATP = 1-(9Z-octadecenoyl)-sn-glycero-3-phosphate + ADP + H(+) [RHEA:41079]
  an N-acylsphing-4-enine + ATP = an N-acylsphing-4-enine 1-phosphate + ADP + H(+) [RHEA:17929]
Member: diacylglycerol kinase (ATP) (EC 2.7.1.107); acylglycerol kinase (EC 2.7.1.94); ceramide kinase (EC 2.7.1.138). Genes: ENSMICG00000038515.2 (A0A8C5XPN9)
  a 1,2-diacyl-sn-glycerol + ATP = a 1,2-diacyl-sn-glycero-3-phosphate + ADP + H(+) [RHEA:10272]
  1,2-di-(9Z-octadecenoyl)-sn-glycerol + ATP = 1,2-di-(9Z-octadecenoyl)-sn-glycero-3-phosphate + ADP + H(+) [RHEA:40327]
  a 2-acylglycerol + ATP = a 2-acyl-sn-glycerol 3-phosphate + ADP + H(+) [RHEA:39847]
  1-(9Z-octadecenoyl)-sn-glycerol + ATP = 1-(9Z-octadecenoyl)-sn-glycero-3-phosphate + ADP + H(+) [RHEA:41079]
  a 1-acyl-sn-glycerol + ATP = a 1-acyl-sn-glycero-3-phosphate + ADP + H(+) [RHEA:33747]
  1-(5Z,8Z,11Z,14Z-eicosatetraenoyl)-sn-glycerol + ATP = 1-(5Z,8Z,11Z,14Z-eicosatetraenoyl)-sn-glycero-3-phosphate + ADP + H(+) [RHEA:43328]
  1-hexadecanoyl-sn-glycerol + ATP = 1-hexadecanoyl-sn-glycero-3-phosphate + ADP + H(+) [RHEA:43308]
  N-(hexanoyl)sphing-4-enine + ATP = N-hexanoylsphing-4-enine 1-phosphate + ADP + H(+) [RHEA:43312]
  2-(5Z,8Z,11Z,14Z-eicosatetraenoyl)-glycerol + ATP = 2-(5Z,8Z,11Z,14Z-eicosatetraenoyl)-sn-glycero-3-phosphate + ADP + H(+) [RHEA:43316]
  a monoacylglycerol + ATP = a monoacyl-sn-glycero-3-phosphate + ADP + H(+) [RHEA:19293]
  an N-acylsphing-4-enine + ATP = an N-acylsphing-4-enine 1-phosphate + ADP + H(+) [RHEA:17929]
Member: diacylglycerol kinase (ATP) (EC 2.7.1.107). Genes: DGKI (A0A8C5VYD3)
  a 1,2-diacyl-sn-glycerol + ATP = a 1,2-diacyl-sn-glycero-3-phosphate + ADP + H(+) [RHEA:10272]
  1,2-di-(9Z-octadecenoyl)-sn-glycerol + ATP = 1,2-di-(9Z-octadecenoyl)-sn-glycero-3-phosphate + ADP + H(+) [RHEA:40327]
  1-octadecanoyl-2-(5Z,8Z,11Z,14Z-eicosatetraenoyl)-sn-glycerol + ATP = 1-octadecanoyl-2-(5Z,8Z,11Z,14Z-eicosatetraenoyl)-sn-glycero-3-phosphate + ADP + H(+) [RHEA:40323]
Member: diacylglycerol kinase (ATP) (EC 2.7.1.107). Genes: DGKI (A0A8C5YD26)
  a 1,2-diacyl-sn-glycerol + ATP = a 1,2-diacyl-sn-glycero-3-phosphate + ADP + H(+) [RHEA:10272]
  1,2-di-(9Z-octadecenoyl)-sn-glycerol + ATP = 1,2-di-(9Z-octadecenoyl)-sn-glycero-3-phosphate + ADP + H(+) [RHEA:40327]
  1-octadecanoyl-2-(5Z,8Z,11Z,14Z-eicosatetraenoyl)-sn-glycerol + ATP = 1-octadecanoyl-2-(5Z,8Z,11Z,14Z-eicosatetraenoyl)-sn-glycero-3-phosphate + ADP + H(+) [RHEA:40323]
  1-octadecanoyl-2-(9Z,12Z)-octadecadienoyl-sn-glycerol + ATP = 1-octadecanoyl-2-(9Z,12Z-octadecadienoyl)-sn-glycero-3-phosphate + ADP + H(+) [RHEA:40339]
Member: diacylglycerol kinase (ATP) (EC 2.7.1.107). Genes: DGKE (A0A8C5XAU4)
  a 1,2-diacyl-sn-glycerol + ATP = a 1,2-diacyl-sn-glycero-3-phosphate + ADP + H(+) [RHEA:10272]
  1,2-di-(9Z-octadecenoyl)-sn-glycerol + ATP = 1,2-di-(9Z-octadecenoyl)-sn-glycero-3-phosphate + ADP + H(+) [RHEA:40327]
  1-octadecanoyl-2-(5Z,8Z,11Z,14Z-eicosatetraenoyl)-sn-glycerol + ATP = 1-octadecanoyl-2-(5Z,8Z,11Z,14Z-eicosatetraenoyl)-sn-glycero-3-phosphate + ADP + H(+) [RHEA:40323]
  1-octadecanoyl-2-(9Z,12Z)-octadecadienoyl-sn-glycerol + ATP = 1-octadecanoyl-2-(9Z,12Z-octadecadienoyl)-sn-glycero-3-phosphate + ADP + H(+) [RHEA:40339]
  1-eicosanoyl-2-(5Z,8Z,11Z,14Z)-eicosatetraenoyl-sn-glycerol + ATP = 1-eicosanoyl-2-(5Z,8Z,11Z,14Z)-eicosatetraenoyl-sn-glycero-3-phosphate + ADP + H(+) [RHEA:40331]
  1,2-di-(5Z,8Z,11Z,14Z)-eicosatetraenoyl-sn-glycerol + ATP = 1,2-di-(5Z,8Z,11Z,14Z)-eicosatetraenoyl-sn-glycero-3-phosphate + ADP + H(+) [RHEA:40351]
  1-hexadecanoyl-2-(5Z,8Z,11Z,14Z-eicosatetraenoyl)-sn-glycerol + ATP = 1-hexadecanoyl-2-(5Z,8Z,11Z,14Z-eicosatetraenoyl)-sn-glycero-3-phosphate + ADP + H(+) [RHEA:40335]
  1,2-di-(9Z,12Z-octadecadienoyl)-sn-glycerol + ATP = 1,2-di-(9Z,12Z-octadecadienoyl)-sn-glycero-3-phosphate + ADP + H(+) [RHEA:40355]
Member: diacylglycerol kinase (ATP) (EC 2.7.1.107); alkylglycerol kinase (EC 2.7.1.93). Genes: DGKZ (A0A8C5US93)
  a 1,2-diacyl-sn-glycerol + ATP = a 1,2-diacyl-sn-glycero-3-phosphate + ADP + H(+) [RHEA:10272]
  1,2-di-(9Z-octadecenoyl)-sn-glycerol + ATP = 1,2-di-(9Z-octadecenoyl)-sn-glycero-3-phosphate + ADP + H(+) [RHEA:40327]
  1-octadecanoyl-2-(5Z,8Z,11Z,14Z-eicosatetraenoyl)-sn-glycerol + ATP = 1-octadecanoyl-2-(5Z,8Z,11Z,14Z-eicosatetraenoyl)-sn-glycero-3-phosphate + ADP + H(+) [RHEA:40323]
  1,2-didecanoyl-sn-glycerol + ATP = 1,2-didecanoyl-sn-glycero-3-phosphate + ADP + H(+) [RHEA:43428]
  a 1-O-alkyl-sn-glycerol + ATP = a 1-O-alkyl-sn-glycero-3-phosphate + ADP + H(+) [RHEA:16937]
  1-O-alkyl-2-acyl-sn-glycerol + ATP = 1-O-alkyl-2-acyl-sn-glycero-3-phosphate + ADP + H(+) [RHEA:44072]
  1-O-hexadecyl-sn-glycerol + ATP = 1-O-hexadecyl-sn-glycero-3-phosphate + ADP + H(+) [RHEA:41672]
  1-O-hexadecyl-2-acetyl-sn-glycerol + ATP = 1-O-hexadecyl-2-acetyl-sn-glycero-3-phosphate + ADP + H(+) [RHEA:41676]
  1-O-hexadecyl-2-(5Z,8Z,11Z,14Z-eicosatetraenoyl)-sn-glycerol + ATP = 1-O-hexadecyl-2-(5Z,8Z,11Z,14Z-eicosatetraenoyl)-sn-glycero-3-phosphate + ADP + H(+) [RHEA:40403]
  1-hexadecanoyl-2-(9Z-octadecenoyl)-sn-glycerol + ATP = 1-hexadecanoyl-2-(9Z-octadecenoyl)-sn-glycero-3-phosphate + ADP + H(+) [RHEA:43416]
  1-O-hexadecyl-2-(9Z-octadecenoyl)-sn-glycerol + ATP = 1-O-hexadecyl-2-(9Z-octadecenoyl)-sn-glycero-3-phosphate + ADP + H(+) [RHEA:40407]
  1-hexadecanoyl-2-(5Z,8Z,11Z,14Z-eicosatetraenoyl)-sn-glycerol + ATP = 1-hexadecanoyl-2-(5Z,8Z,11Z,14Z-eicosatetraenoyl)-sn-glycero-3-phosphate + ADP + H(+) [RHEA:40335]
  1,2-di-(5Z,8Z,11Z,14Z)-eicosatetraenoyl-sn-glycerol + ATP = 1,2-di-(5Z,8Z,11Z,14Z)-eicosatetraenoyl-sn-glycero-3-phosphate + ADP + H(+) [RHEA:40351]
  1-eicosanoyl-2-(5Z,8Z,11Z,14Z)-eicosatetraenoyl-sn-glycerol + ATP = 1-eicosanoyl-2-(5Z,8Z,11Z,14Z)-eicosatetraenoyl-sn-glycero-3-phosphate + ADP + H(+) [RHEA:40331]
  1-octadecanoyl-2-(9Z-octadecenoyl)-sn-glycerol + ATP = 1-octadecanoyl-2-(9Z-octadecenoyl)-sn-glycero-3-phosphate + ADP + H(+) [RHEA:43424]
  1,2-ditetradecanoyl-sn-glycerol + ATP = 1,2-ditetradecanoyl-sn-glycero-3-phosphate + ADP + H(+) [RHEA:43444]
  1-(9Z-octadecenoyl)-2-hexadecanoyl-sn-glycerol + ATP = 1-(9Z)-octadecenoyl-2-hexadecanoyl-sn-glycero-3-phosphate + ADP + H(+) [RHEA:43420]
  1-octadecanoyl-2-(4Z,7Z,10Z,13Z,16Z,19Z-docosahexaenoyl)-sn-glycerol + ATP = 1-octadecanoyl-2-(4Z,7Z,10Z,13Z,16Z,19Z-docosahexaenoyl)-sn-glycero-3-phosphate + ADP + H(+) [RHEA:40359]
Member: diacylglycerol kinase (ATP) (EC 2.7.1.107); alkylglycerol kinase (EC 2.7.1.93). Genes: DGKZ (A0A8C5VYA6)
  a 1,2-diacyl-sn-glycerol + ATP = a 1,2-diacyl-sn-glycero-3-phosphate + ADP + H(+) [RHEA:10272]
  1,2-di-(9Z-octadecenoyl)-sn-glycerol + ATP = 1,2-di-(9Z-octadecenoyl)-sn-glycero-3-phosphate + ADP + H(+) [RHEA:40327]
  1-octadecanoyl-2-(5Z,8Z,11Z,14Z-eicosatetraenoyl)-sn-glycerol + ATP = 1-octadecanoyl-2-(5Z,8Z,11Z,14Z-eicosatetraenoyl)-sn-glycero-3-phosphate + ADP + H(+) [RHEA:40323]
  1,2-didecanoyl-sn-glycerol + ATP = 1,2-didecanoyl-sn-glycero-3-phosphate + ADP + H(+) [RHEA:43428]
  a 1-O-alkyl-sn-glycerol + ATP = a 1-O-alkyl-sn-glycero-3-phosphate + ADP + H(+) [RHEA:16937]
  1-O-alkyl-2-acyl-sn-glycerol + ATP = 1-O-alkyl-2-acyl-sn-glycero-3-phosphate + ADP + H(+) [RHEA:44072]
  1-O-hexadecyl-2-acetyl-sn-glycerol + ATP = 1-O-hexadecyl-2-acetyl-sn-glycero-3-phosphate + ADP + H(+) [RHEA:41676]
  1-O-hexadecyl-sn-glycerol + ATP = 1-O-hexadecyl-sn-glycero-3-phosphate + ADP + H(+) [RHEA:41672]
  1-O-hexadecyl-2-(5Z,8Z,11Z,14Z-eicosatetraenoyl)-sn-glycerol + ATP = 1-O-hexadecyl-2-(5Z,8Z,11Z,14Z-eicosatetraenoyl)-sn-glycero-3-phosphate + ADP + H(+) [RHEA:40403]
  1-hexadecanoyl-2-(9Z-octadecenoyl)-sn-glycerol + ATP = 1-hexadecanoyl-2-(9Z-octadecenoyl)-sn-glycero-3-phosphate + ADP + H(+) [RHEA:43416]
  1-O-hexadecyl-2-(9Z-octadecenoyl)-sn-glycerol + ATP = 1-O-hexadecyl-2-(9Z-octadecenoyl)-sn-glycero-3-phosphate + ADP + H(+) [RHEA:40407]
  1-hexadecanoyl-2-(5Z,8Z,11Z,14Z-eicosatetraenoyl)-sn-glycerol + ATP = 1-hexadecanoyl-2-(5Z,8Z,11Z,14Z-eicosatetraenoyl)-sn-glycero-3-phosphate + ADP + H(+) [RHEA:40335]
  1-eicosanoyl-2-(5Z,8Z,11Z,14Z)-eicosatetraenoyl-sn-glycerol + ATP = 1-eicosanoyl-2-(5Z,8Z,11Z,14Z)-eicosatetraenoyl-sn-glycero-3-phosphate + ADP + H(+) [RHEA:40331]
  1,2-di-(5Z,8Z,11Z,14Z)-eicosatetraenoyl-sn-glycerol + ATP = 1,2-di-(5Z,8Z,11Z,14Z)-eicosatetraenoyl-sn-glycero-3-phosphate + ADP + H(+) [RHEA:40351]
  1-octadecanoyl-2-(4Z,7Z,10Z,13Z,16Z,19Z-docosahexaenoyl)-sn-glycerol + ATP = 1-octadecanoyl-2-(4Z,7Z,10Z,13Z,16Z,19Z-docosahexaenoyl)-sn-glycero-3-phosphate + ADP + H(+) [RHEA:40359]
  1-octadecanoyl-2-(9Z-octadecenoyl)-sn-glycerol + ATP = 1-octadecanoyl-2-(9Z-octadecenoyl)-sn-glycero-3-phosphate + ADP + H(+) [RHEA:43424]
  1,2-ditetradecanoyl-sn-glycerol + ATP = 1,2-ditetradecanoyl-sn-glycero-3-phosphate + ADP + H(+) [RHEA:43444]
  1-(9Z-octadecenoyl)-2-hexadecanoyl-sn-glycerol + ATP = 1-(9Z)-octadecenoyl-2-hexadecanoyl-sn-glycero-3-phosphate + ADP + H(+) [RHEA:43420]
Member: diacylglycerol kinase (ATP) (EC 2.7.1.107). Genes: DGKB (A0A8B7EQT5), DGKG (A0A8C6ELR7)
  a 1,2-diacyl-sn-glycerol + ATP = a 1,2-diacyl-sn-glycero-3-phosphate + ADP + H(+) [RHEA:10272]
  1,2-di-(9Z-octadecenoyl)-sn-glycerol + ATP = 1,2-di-(9Z-octadecenoyl)-sn-glycero-3-phosphate + ADP + H(+) [RHEA:40327]
  1-octadecanoyl-2-(5Z,8Z,11Z,14Z-eicosatetraenoyl)-sn-glycerol + ATP = 1-octadecanoyl-2-(5Z,8Z,11Z,14Z-eicosatetraenoyl)-sn-glycero-3-phosphate + ADP + H(+) [RHEA:40323]
  1,2-didecanoyl-sn-glycerol + ATP = 1,2-didecanoyl-sn-glycero-3-phosphate + ADP + H(+) [RHEA:43428]
  1-octadecanoyl-2-(9Z,12Z)-octadecadienoyl-sn-glycerol + ATP = 1-octadecanoyl-2-(9Z,12Z-octadecadienoyl)-sn-glycero-3-phosphate + ADP + H(+) [RHEA:40339]
Member: diacylglycerol kinase (ATP) (EC 2.7.1.107); alkylglycerol kinase (EC 2.7.1.93). Genes: DGKZ (A0A8C5XWP6)
  a 1,2-diacyl-sn-glycerol + ATP = a 1,2-diacyl-sn-glycero-3-phosphate + ADP + H(+) [RHEA:10272]
  1,2-di-(9Z-octadecenoyl)-sn-glycerol + ATP = 1,2-di-(9Z-octadecenoyl)-sn-glycero-3-phosphate + ADP + H(+) [RHEA:40327]
  1-octadecanoyl-2-(5Z,8Z,11Z,14Z-eicosatetraenoyl)-sn-glycerol + ATP = 1-octadecanoyl-2-(5Z,8Z,11Z,14Z-eicosatetraenoyl)-sn-glycero-3-phosphate + ADP + H(+) [RHEA:40323]
  1,2-didecanoyl-sn-glycerol + ATP = 1,2-didecanoyl-sn-glycero-3-phosphate + ADP + H(+) [RHEA:43428]
  1-O-hexadecyl-sn-glycerol + ATP = 1-O-hexadecyl-sn-glycero-3-phosphate + ADP + H(+) [RHEA:41672]
  1-O-hexadecyl-2-acetyl-sn-glycerol + ATP = 1-O-hexadecyl-2-acetyl-sn-glycero-3-phosphate + ADP + H(+) [RHEA:41676]
  1-O-alkyl-2-acyl-sn-glycerol + ATP = 1-O-alkyl-2-acyl-sn-glycero-3-phosphate + ADP + H(+) [RHEA:44072]
  a 1-O-alkyl-sn-glycerol + ATP = a 1-O-alkyl-sn-glycero-3-phosphate + ADP + H(+) [RHEA:16937]
  1-O-hexadecyl-2-(9Z-octadecenoyl)-sn-glycerol + ATP = 1-O-hexadecyl-2-(9Z-octadecenoyl)-sn-glycero-3-phosphate + ADP + H(+) [RHEA:40407]
  1-O-hexadecyl-2-(5Z,8Z,11Z,14Z-eicosatetraenoyl)-sn-glycerol + ATP = 1-O-hexadecyl-2-(5Z,8Z,11Z,14Z-eicosatetraenoyl)-sn-glycero-3-phosphate + ADP + H(+) [RHEA:40403]
  1-hexadecanoyl-2-(9Z-octadecenoyl)-sn-glycerol + ATP = 1-hexadecanoyl-2-(9Z-octadecenoyl)-sn-glycero-3-phosphate + ADP + H(+) [RHEA:43416]
  1-eicosanoyl-2-(5Z,8Z,11Z,14Z)-eicosatetraenoyl-sn-glycerol + ATP = 1-eicosanoyl-2-(5Z,8Z,11Z,14Z)-eicosatetraenoyl-sn-glycero-3-phosphate + ADP + H(+) [RHEA:40331]
  1,2-di-(5Z,8Z,11Z,14Z)-eicosatetraenoyl-sn-glycerol + ATP = 1,2-di-(5Z,8Z,11Z,14Z)-eicosatetraenoyl-sn-glycero-3-phosphate + ADP + H(+) [RHEA:40351]
  1-hexadecanoyl-2-(5Z,8Z,11Z,14Z-eicosatetraenoyl)-sn-glycerol + ATP = 1-hexadecanoyl-2-(5Z,8Z,11Z,14Z-eicosatetraenoyl)-sn-glycero-3-phosphate + ADP + H(+) [RHEA:40335]
  1-(9Z-octadecenoyl)-2-hexadecanoyl-sn-glycerol + ATP = 1-(9Z)-octadecenoyl-2-hexadecanoyl-sn-glycero-3-phosphate + ADP + H(+) [RHEA:43420]
  1-octadecanoyl-2-(9Z-octadecenoyl)-sn-glycerol + ATP = 1-octadecanoyl-2-(9Z-octadecenoyl)-sn-glycero-3-phosphate + ADP + H(+) [RHEA:43424]
  1-octadecanoyl-2-(4Z,7Z,10Z,13Z,16Z,19Z-docosahexaenoyl)-sn-glycerol + ATP = 1-octadecanoyl-2-(4Z,7Z,10Z,13Z,16Z,19Z-docosahexaenoyl)-sn-glycero-3-phosphate + ADP + H(+) [RHEA:40359]
  1,2-ditetradecanoyl-sn-glycerol + ATP = 1,2-ditetradecanoyl-sn-glycero-3-phosphate + ADP + H(+) [RHEA:43444]
Member: diacylglycerol kinase (ATP) (EC 2.7.1.107); alkylglycerol kinase (EC 2.7.1.93). Genes: DGKZ (A0A8B7I3K6)
  a 1,2-diacyl-sn-glycerol + ATP = a 1,2-diacyl-sn-glycero-3-phosphate + ADP + H(+) [RHEA:10272]
  1,2-di-(9Z-octadecenoyl)-sn-glycerol + ATP = 1,2-di-(9Z-octadecenoyl)-sn-glycero-3-phosphate + ADP + H(+) [RHEA:40327]
  1-octadecanoyl-2-(5Z,8Z,11Z,14Z-eicosatetraenoyl)-sn-glycerol + ATP = 1-octadecanoyl-2-(5Z,8Z,11Z,14Z-eicosatetraenoyl)-sn-glycero-3-phosphate + ADP + H(+) [RHEA:40323]
  1,2-didecanoyl-sn-glycerol + ATP = 1,2-didecanoyl-sn-glycero-3-phosphate + ADP + H(+) [RHEA:43428]
  1-O-alkyl-2-acyl-sn-glycerol + ATP = 1-O-alkyl-2-acyl-sn-glycero-3-phosphate + ADP + H(+) [RHEA:44072]
  a 1-O-alkyl-sn-glycerol + ATP = a 1-O-alkyl-sn-glycero-3-phosphate + ADP + H(+) [RHEA:16937]
  1-O-hexadecyl-2-acetyl-sn-glycerol + ATP = 1-O-hexadecyl-2-acetyl-sn-glycero-3-phosphate + ADP + H(+) [RHEA:41676]
  1-O-hexadecyl-sn-glycerol + ATP = 1-O-hexadecyl-sn-glycero-3-phosphate + ADP + H(+) [RHEA:41672]
  1-O-hexadecyl-2-(5Z,8Z,11Z,14Z-eicosatetraenoyl)-sn-glycerol + ATP = 1-O-hexadecyl-2-(5Z,8Z,11Z,14Z-eicosatetraenoyl)-sn-glycero-3-phosphate + ADP + H(+) [RHEA:40403]
  1-hexadecanoyl-2-(9Z-octadecenoyl)-sn-glycerol + ATP = 1-hexadecanoyl-2-(9Z-octadecenoyl)-sn-glycero-3-phosphate + ADP + H(+) [RHEA:43416]
  1-O-hexadecyl-2-(9Z-octadecenoyl)-sn-glycerol + ATP = 1-O-hexadecyl-2-(9Z-octadecenoyl)-sn-glycero-3-phosphate + ADP + H(+) [RHEA:40407]
  1-hexadecanoyl-2-(5Z,8Z,11Z,14Z-eicosatetraenoyl)-sn-glycerol + ATP = 1-hexadecanoyl-2-(5Z,8Z,11Z,14Z-eicosatetraenoyl)-sn-glycero-3-phosphate + ADP + H(+) [RHEA:40335]
  1-eicosanoyl-2-(5Z,8Z,11Z,14Z)-eicosatetraenoyl-sn-glycerol + ATP = 1-eicosanoyl-2-(5Z,8Z,11Z,14Z)-eicosatetraenoyl-sn-glycero-3-phosphate + ADP + H(+) [RHEA:40331]
  1,2-di-(5Z,8Z,11Z,14Z)-eicosatetraenoyl-sn-glycerol + ATP = 1,2-di-(5Z,8Z,11Z,14Z)-eicosatetraenoyl-sn-glycero-3-phosphate + ADP + H(+) [RHEA:40351]
  1-octadecanoyl-2-(9Z-octadecenoyl)-sn-glycerol + ATP = 1-octadecanoyl-2-(9Z-octadecenoyl)-sn-glycero-3-phosphate + ADP + H(+) [RHEA:43424]
  1-octadecanoyl-2-(4Z,7Z,10Z,13Z,16Z,19Z-docosahexaenoyl)-sn-glycerol + ATP = 1-octadecanoyl-2-(4Z,7Z,10Z,13Z,16Z,19Z-docosahexaenoyl)-sn-glycero-3-phosphate + ADP + H(+) [RHEA:40359]
  1,2-ditetradecanoyl-sn-glycerol + ATP = 1,2-ditetradecanoyl-sn-glycero-3-phosphate + ADP + H(+) [RHEA:43444]
  1-(9Z-octadecenoyl)-2-hexadecanoyl-sn-glycerol + ATP = 1-(9Z)-octadecenoyl-2-hexadecanoyl-sn-glycero-3-phosphate + ADP + H(+) [RHEA:43420]
Member: diacylglycerol kinase (ATP) (EC 2.7.1.107); alkylglycerol kinase (EC 2.7.1.93). Genes: DGKZ (A0A8C5VXJ4)
  a 1,2-diacyl-sn-glycerol + ATP = a 1,2-diacyl-sn-glycero-3-phosphate + ADP + H(+) [RHEA:10272]
  1,2-di-(9Z-octadecenoyl)-sn-glycerol + ATP = 1,2-di-(9Z-octadecenoyl)-sn-glycero-3-phosphate + ADP + H(+) [RHEA:40327]
  1-octadecanoyl-2-(5Z,8Z,11Z,14Z-eicosatetraenoyl)-sn-glycerol + ATP = 1-octadecanoyl-2-(5Z,8Z,11Z,14Z-eicosatetraenoyl)-sn-glycero-3-phosphate + ADP + H(+) [RHEA:40323]
  1,2-didecanoyl-sn-glycerol + ATP = 1,2-didecanoyl-sn-glycero-3-phosphate + ADP + H(+) [RHEA:43428]
  1-O-alkyl-2-acyl-sn-glycerol + ATP = 1-O-alkyl-2-acyl-sn-glycero-3-phosphate + ADP + H(+) [RHEA:44072]
  1-O-hexadecyl-sn-glycerol + ATP = 1-O-hexadecyl-sn-glycero-3-phosphate + ADP + H(+) [RHEA:41672]
  a 1-O-alkyl-sn-glycerol + ATP = a 1-O-alkyl-sn-glycero-3-phosphate + ADP + H(+) [RHEA:16937]
  1-O-hexadecyl-2-acetyl-sn-glycerol + ATP = 1-O-hexadecyl-2-acetyl-sn-glycero-3-phosphate + ADP + H(+) [RHEA:41676]
  1-O-hexadecyl-2-(9Z-octadecenoyl)-sn-glycerol + ATP = 1-O-hexadecyl-2-(9Z-octadecenoyl)-sn-glycero-3-phosphate + ADP + H(+) [RHEA:40407]
  1-O-hexadecyl-2-(5Z,8Z,11Z,14Z-eicosatetraenoyl)-sn-glycerol + ATP = 1-O-hexadecyl-2-(5Z,8Z,11Z,14Z-eicosatetraenoyl)-sn-glycero-3-phosphate + ADP + H(+) [RHEA:40403]
  1-hexadecanoyl-2-(9Z-octadecenoyl)-sn-glycerol + ATP = 1-hexadecanoyl-2-(9Z-octadecenoyl)-sn-glycero-3-phosphate + ADP + H(+) [RHEA:43416]
  1-eicosanoyl-2-(5Z,8Z,11Z,14Z)-eicosatetraenoyl-sn-glycerol + ATP = 1-eicosanoyl-2-(5Z,8Z,11Z,14Z)-eicosatetraenoyl-sn-glycero-3-phosphate + ADP + H(+) [RHEA:40331]
  1,2-di-(5Z,8Z,11Z,14Z)-eicosatetraenoyl-sn-glycerol + ATP = 1,2-di-(5Z,8Z,11Z,14Z)-eicosatetraenoyl-sn-glycero-3-phosphate + ADP + H(+) [RHEA:40351]
  1-hexadecanoyl-2-(5Z,8Z,11Z,14Z-eicosatetraenoyl)-sn-glycerol + ATP = 1-hexadecanoyl-2-(5Z,8Z,11Z,14Z-eicosatetraenoyl)-sn-glycero-3-phosphate + ADP + H(+) [RHEA:40335]
  1-(9Z-octadecenoyl)-2-hexadecanoyl-sn-glycerol + ATP = 1-(9Z)-octadecenoyl-2-hexadecanoyl-sn-glycero-3-phosphate + ADP + H(+) [RHEA:43420]
  1-octadecanoyl-2-(4Z,7Z,10Z,13Z,16Z,19Z-docosahexaenoyl)-sn-glycerol + ATP = 1-octadecanoyl-2-(4Z,7Z,10Z,13Z,16Z,19Z-docosahexaenoyl)-sn-glycero-3-phosphate + ADP + H(+) [RHEA:40359]
  1,2-ditetradecanoyl-sn-glycerol + ATP = 1,2-ditetradecanoyl-sn-glycero-3-phosphate + ADP + H(+) [RHEA:43444]
  1-octadecanoyl-2-(9Z-octadecenoyl)-sn-glycerol + ATP = 1-octadecanoyl-2-(9Z-octadecenoyl)-sn-glycero-3-phosphate + ADP + H(+) [RHEA:43424]
Member: diacylglycerol kinase (ATP) (EC 2.7.1.107); ceramide kinase (EC 2.7.1.138); acylglycerol kinase (EC 2.7.1.94). Genes: ENSMICG00000033050.2 (A0A8C5XKK8)
  a 1,2-diacyl-sn-glycerol + ATP = a 1,2-diacyl-sn-glycero-3-phosphate + ADP + H(+) [RHEA:10272]
  1,2-di-(9Z-octadecenoyl)-sn-glycerol + ATP = 1,2-di-(9Z-octadecenoyl)-sn-glycero-3-phosphate + ADP + H(+) [RHEA:40327]
  1-hexadecanoyl-sn-glycerol + ATP = 1-hexadecanoyl-sn-glycero-3-phosphate + ADP + H(+) [RHEA:43308]
  N-(hexanoyl)sphing-4-enine + ATP = N-hexanoylsphing-4-enine 1-phosphate + ADP + H(+) [RHEA:43312]
  2-(5Z,8Z,11Z,14Z-eicosatetraenoyl)-glycerol + ATP = 2-(5Z,8Z,11Z,14Z-eicosatetraenoyl)-sn-glycero-3-phosphate + ADP + H(+) [RHEA:43316]
  an N-acylsphing-4-enine + ATP = an N-acylsphing-4-enine 1-phosphate + ADP + H(+) [RHEA:17929]
  a monoacylglycerol + ATP = a monoacyl-sn-glycero-3-phosphate + ADP + H(+) [RHEA:19293]
  a 2-acylglycerol + ATP = a 2-acyl-sn-glycerol 3-phosphate + ADP + H(+) [RHEA:39847]
  a 1-acyl-sn-glycerol + ATP = a 1-acyl-sn-glycero-3-phosphate + ADP + H(+) [RHEA:33747]
  1-(5Z,8Z,11Z,14Z-eicosatetraenoyl)-sn-glycerol + ATP = 1-(5Z,8Z,11Z,14Z-eicosatetraenoyl)-sn-glycero-3-phosphate + ADP + H(+) [RHEA:43328]
  1-(9Z-octadecenoyl)-sn-glycerol + ATP = 1-(9Z-octadecenoyl)-sn-glycero-3-phosphate + ADP + H(+) [RHEA:41079]
Member: retinol O-fatty-acyltransferase (EC 2.3.1.76); diacylglycerol O-acyltransferase (EC 2.3.1.20). Genes: DGAT1 (A0A8B7G2L9)
  2-(9Z-octadecenoyl)-glycerol + hexadecanoyl-CoA = 1-hexadecanoyl-2-(9Z-octadecenoyl)-sn-glycerol + CoA [RHEA:38071]
  all-trans-retinol + an acyl-CoA = an all-trans-retinyl ester + CoA [RHEA:11488]
  13-cis-retinol + hexadecanoyl-CoA = 13-cis-retinyl hexadecanoate + CoA [RHEA:55296]
  hexadecane-1,2-diol + 2 hexadecanoyl-CoA = 1,2-O,O-dihexadecanoyl-1,2-hexadecanediol + 2 CoA [RHEA:38211]
  hexadecane-1,2-diol + hexadecanoyl-CoA = 2-hydroxyhexadecyl hexadecanoate + CoA [RHEA:38171]
  hexadecan-1-ol + hexadecanoyl-CoA = hexadecyl hexadecanoate + CoA [RHEA:38167]
  1,2-di-(9Z-octadecenoyl)-sn-glycerol + (9Z)-octadecenoyl-CoA = 1,2,3-tri-(9Z-octadecenoyl)-glycerol + CoA [RHEA:38219]
  1-O-(9Z-octadecenyl)-glycerol + (9Z)-octadecenoyl-CoA = 1-O-(9Z-octadecyl)-3-(9Z-octadecenoyl)-glycerol + CoA [RHEA:55340]
  1,2-di-(9Z-octadecenoyl)-glycerol + (9Z)-octadecenoate + H(+) = 1,2,3-tri-(9Z-octadecenoyl)-glycerol + H2O [RHEA:38379]
  1-O-(9Z-octadecyl)-3-(9Z-octadecenoyl)-glycerol + (9Z)-octadecenoyl-CoA = 1-O-(9Z-octadecenyl)-2,3-di-(9Z-octadecenoyl)glycerol + CoA [RHEA:55344]
  1-octadecanoyl-2-(5Z,8Z,11Z,14Z-eicosatetraenoyl)-sn-glycerol + (9Z)-octadecenoyl-CoA = 1-octadecanoyl-2-(5Z,8Z,11Z,14Z)-eicosatetraenoyl-3-(9Z)-octadecenoyl-sn-glycerol + CoA [RHEA:38307]
  1,3-di-(9Z-octadecenoyl)-glycerol + (9Z)-octadecenoyl-CoA = 1,2,3-tri-(9Z-octadecenoyl)-glycerol + CoA [RHEA:38435]
  2-(9Z-octadecenoyl)-glycerol + (9Z)-octadecenoyl-CoA = 1,2-di-(9Z-octadecenoyl)-sn-glycerol + CoA [RHEA:37911]
  1-(9Z-octadecenoyl)-glycerol + (9Z)-octadecenoyl-CoA = 1,2-di-(9Z-octadecenoyl)-glycerol + CoA [RHEA:37915]
  an acyl-CoA + a 1,2-diacyl-sn-glycerol = a triacyl-sn-glycerol + CoA [RHEA:10868]
  all-trans-retinol + hexadecanoyl-CoA = all-trans-retinyl hexadecanoate + CoA [RHEA:38175]
  1,2-di-(9Z-octadecenoyl)-sn-glycerol + hexadecanoyl-CoA = 1,2-di-(9Z)-octadecenoyl-3-hexadecanoyl-sn-glycerol + CoA [RHEA:38163]
  2,3-di-(9Z)-octadecenoyl-sn-glycerol + (9Z)-octadecenoyl-CoA = 1,2,3-tri-(9Z-octadecenoyl)-glycerol + CoA [RHEA:38439]
Member: diacylglycerol kinase (ATP) (EC 2.7.1.107). Genes: DGKD (A0A8B7X7E3), ENSMICG00000010584.3 (A0A8C5V180), DGKH (A0A8C5V5G7)
  1,2-di-(9Z-octadecenoyl)-sn-glycerol + ATP = 1,2-di-(9Z-octadecenoyl)-sn-glycero-3-phosphate + ADP + H(+) [RHEA:40327]
  a 1,2-diacyl-sn-glycerol + ATP = a 1,2-diacyl-sn-glycero-3-phosphate + ADP + H(+) [RHEA:10272]
Member: diacylglycerol kinase (ATP) (EC 2.7.1.107). Genes: DGKI (A0A8C6EL03)
  1,2-di-(9Z-octadecenoyl)-sn-glycerol + ATP = 1,2-di-(9Z-octadecenoyl)-sn-glycero-3-phosphate + ADP + H(+) [RHEA:40327]
  a 1,2-diacyl-sn-glycerol + ATP = a 1,2-diacyl-sn-glycero-3-phosphate + ADP + H(+) [RHEA:10272]
  1-octadecanoyl-2-(5Z,8Z,11Z,14Z-eicosatetraenoyl)-sn-glycerol + ATP = 1-octadecanoyl-2-(5Z,8Z,11Z,14Z-eicosatetraenoyl)-sn-glycero-3-phosphate + ADP + H(+) [RHEA:40323]
Member: diacylglycerol kinase (ATP) (EC 2.7.1.107). Genes: DGKI (A0A8C5UT70)
  1,2-di-(9Z-octadecenoyl)-sn-glycerol + ATP = 1,2-di-(9Z-octadecenoyl)-sn-glycero-3-phosphate + ADP + H(+) [RHEA:40327]
  a 1,2-diacyl-sn-glycerol + ATP = a 1,2-diacyl-sn-glycero-3-phosphate + ADP + H(+) [RHEA:10272]
  1-octadecanoyl-2-(5Z,8Z,11Z,14Z-eicosatetraenoyl)-sn-glycerol + ATP = 1-octadecanoyl-2-(5Z,8Z,11Z,14Z-eicosatetraenoyl)-sn-glycero-3-phosphate + ADP + H(+) [RHEA:40323]
  1-octadecanoyl-2-(9Z,12Z)-octadecadienoyl-sn-glycerol + ATP = 1-octadecanoyl-2-(9Z,12Z-octadecadienoyl)-sn-glycero-3-phosphate + ADP + H(+) [RHEA:40339]
Member: diacylglycerol kinase (ATP) (EC 2.7.1.107). Genes: DGKG (A0A8C5YHT5)
  1,2-di-(9Z-octadecenoyl)-sn-glycerol + ATP = 1,2-di-(9Z-octadecenoyl)-sn-glycero-3-phosphate + ADP + H(+) [RHEA:40327]
  a 1,2-diacyl-sn-glycerol + ATP = a 1,2-diacyl-sn-glycero-3-phosphate + ADP + H(+) [RHEA:10272]
  1-octadecanoyl-2-(5Z,8Z,11Z,14Z-eicosatetraenoyl)-sn-glycerol + ATP = 1-octadecanoyl-2-(5Z,8Z,11Z,14Z-eicosatetraenoyl)-sn-glycero-3-phosphate + ADP + H(+) [RHEA:40323]
  1,2-didecanoyl-sn-glycerol + ATP = 1,2-didecanoyl-sn-glycero-3-phosphate + ADP + H(+) [RHEA:43428]
Member: diacylglycerol kinase (ATP) (EC 2.7.1.107). Genes: DGKG (A0A8B7X4S3)
  1,2-di-(9Z-octadecenoyl)-sn-glycerol + ATP = 1,2-di-(9Z-octadecenoyl)-sn-glycero-3-phosphate + ADP + H(+) [RHEA:40327]
  a 1,2-diacyl-sn-glycerol + ATP = a 1,2-diacyl-sn-glycero-3-phosphate + ADP + H(+) [RHEA:10272]
  1-octadecanoyl-2-(5Z,8Z,11Z,14Z-eicosatetraenoyl)-sn-glycerol + ATP = 1-octadecanoyl-2-(5Z,8Z,11Z,14Z-eicosatetraenoyl)-sn-glycero-3-phosphate + ADP + H(+) [RHEA:40323]
  1,2-didecanoyl-sn-glycerol + ATP = 1,2-didecanoyl-sn-glycero-3-phosphate + ADP + H(+) [RHEA:43428]
  1-octadecanoyl-2-(9Z,12Z)-octadecadienoyl-sn-glycerol + ATP = 1-octadecanoyl-2-(9Z,12Z-octadecadienoyl)-sn-glycero-3-phosphate + ADP + H(+) [RHEA:40339]
Member: diacylglycerol kinase (ATP) (EC 2.7.1.107); alkylglycerol kinase (EC 2.7.1.93). Genes: DGKZ (A0A8C5W1J6)
  1,2-di-(9Z-octadecenoyl)-sn-glycerol + ATP = 1,2-di-(9Z-octadecenoyl)-sn-glycero-3-phosphate + ADP + H(+) [RHEA:40327]
  a 1,2-diacyl-sn-glycerol + ATP = a 1,2-diacyl-sn-glycero-3-phosphate + ADP + H(+) [RHEA:10272]
  1-octadecanoyl-2-(5Z,8Z,11Z,14Z-eicosatetraenoyl)-sn-glycerol + ATP = 1-octadecanoyl-2-(5Z,8Z,11Z,14Z-eicosatetraenoyl)-sn-glycero-3-phosphate + ADP + H(+) [RHEA:40323]
  1,2-didecanoyl-sn-glycerol + ATP = 1,2-didecanoyl-sn-glycero-3-phosphate + ADP + H(+) [RHEA:43428]
  1-O-hexadecyl-sn-glycerol + ATP = 1-O-hexadecyl-sn-glycero-3-phosphate + ADP + H(+) [RHEA:41672]
  1-O-hexadecyl-2-acetyl-sn-glycerol + ATP = 1-O-hexadecyl-2-acetyl-sn-glycero-3-phosphate + ADP + H(+) [RHEA:41676]
  a 1-O-alkyl-sn-glycerol + ATP = a 1-O-alkyl-sn-glycero-3-phosphate + ADP + H(+) [RHEA:16937]
  1-O-alkyl-2-acyl-sn-glycerol + ATP = 1-O-alkyl-2-acyl-sn-glycero-3-phosphate + ADP + H(+) [RHEA:44072]
  1-O-hexadecyl-2-(9Z-octadecenoyl)-sn-glycerol + ATP = 1-O-hexadecyl-2-(9Z-octadecenoyl)-sn-glycero-3-phosphate + ADP + H(+) [RHEA:40407]
  1-O-hexadecyl-2-(5Z,8Z,11Z,14Z-eicosatetraenoyl)-sn-glycerol + ATP = 1-O-hexadecyl-2-(5Z,8Z,11Z,14Z-eicosatetraenoyl)-sn-glycero-3-phosphate + ADP + H(+) [RHEA:40403]
  1-hexadecanoyl-2-(9Z-octadecenoyl)-sn-glycerol + ATP = 1-hexadecanoyl-2-(9Z-octadecenoyl)-sn-glycero-3-phosphate + ADP + H(+) [RHEA:43416]
  1,2-di-(5Z,8Z,11Z,14Z)-eicosatetraenoyl-sn-glycerol + ATP = 1,2-di-(5Z,8Z,11Z,14Z)-eicosatetraenoyl-sn-glycero-3-phosphate + ADP + H(+) [RHEA:40351]
  1-eicosanoyl-2-(5Z,8Z,11Z,14Z)-eicosatetraenoyl-sn-glycerol + ATP = 1-eicosanoyl-2-(5Z,8Z,11Z,14Z)-eicosatetraenoyl-sn-glycero-3-phosphate + ADP + H(+) [RHEA:40331]
  1-hexadecanoyl-2-(5Z,8Z,11Z,14Z-eicosatetraenoyl)-sn-glycerol + ATP = 1-hexadecanoyl-2-(5Z,8Z,11Z,14Z-eicosatetraenoyl)-sn-glycero-3-phosphate + ADP + H(+) [RHEA:40335]
  1,2-ditetradecanoyl-sn-glycerol + ATP = 1,2-ditetradecanoyl-sn-glycero-3-phosphate + ADP + H(+) [RHEA:43444]
  1-(9Z-octadecenoyl)-2-hexadecanoyl-sn-glycerol + ATP = 1-(9Z)-octadecenoyl-2-hexadecanoyl-sn-glycero-3-phosphate + ADP + H(+) [RHEA:43420]
  1-octadecanoyl-2-(9Z-octadecenoyl)-sn-glycerol + ATP = 1-octadecanoyl-2-(9Z-octadecenoyl)-sn-glycero-3-phosphate + ADP + H(+) [RHEA:43424]
  1-octadecanoyl-2-(4Z,7Z,10Z,13Z,16Z,19Z-docosahexaenoyl)-sn-glycerol + ATP = 1-octadecanoyl-2-(4Z,7Z,10Z,13Z,16Z,19Z-docosahexaenoyl)-sn-glycero-3-phosphate + ADP + H(+) [RHEA:40359]
Member: diacylglycerol kinase (ATP) (EC 2.7.1.107); alkylglycerol kinase (EC 2.7.1.93). Genes: ENSMICG00000010975.3 (A0A8C5UXP1)
  1,2-di-(9Z-octadecenoyl)-sn-glycerol + ATP = 1,2-di-(9Z-octadecenoyl)-sn-glycero-3-phosphate + ADP + H(+) [RHEA:40327]
  a 1,2-diacyl-sn-glycerol + ATP = a 1,2-diacyl-sn-glycero-3-phosphate + ADP + H(+) [RHEA:10272]
  1-octadecanoyl-2-(5Z,8Z,11Z,14Z-eicosatetraenoyl)-sn-glycerol + ATP = 1-octadecanoyl-2-(5Z,8Z,11Z,14Z-eicosatetraenoyl)-sn-glycero-3-phosphate + ADP + H(+) [RHEA:40323]
  1,2-didecanoyl-sn-glycerol + ATP = 1,2-didecanoyl-sn-glycero-3-phosphate + ADP + H(+) [RHEA:43428]
  1-O-hexadecyl-sn-glycerol + ATP = 1-O-hexadecyl-sn-glycero-3-phosphate + ADP + H(+) [RHEA:41672]
  1-O-hexadecyl-2-acetyl-sn-glycerol + ATP = 1-O-hexadecyl-2-acetyl-sn-glycero-3-phosphate + ADP + H(+) [RHEA:41676]
  a 1-O-alkyl-sn-glycerol + ATP = a 1-O-alkyl-sn-glycero-3-phosphate + ADP + H(+) [RHEA:16937]
  1-O-alkyl-2-acyl-sn-glycerol + ATP = 1-O-alkyl-2-acyl-sn-glycero-3-phosphate + ADP + H(+) [RHEA:44072]
  1-O-hexadecyl-2-(9Z-octadecenoyl)-sn-glycerol + ATP = 1-O-hexadecyl-2-(9Z-octadecenoyl)-sn-glycero-3-phosphate + ADP + H(+) [RHEA:40407]
  1-O-hexadecyl-2-(5Z,8Z,11Z,14Z-eicosatetraenoyl)-sn-glycerol + ATP = 1-O-hexadecyl-2-(5Z,8Z,11Z,14Z-eicosatetraenoyl)-sn-glycero-3-phosphate + ADP + H(+) [RHEA:40403]
  1-hexadecanoyl-2-(9Z-octadecenoyl)-sn-glycerol + ATP = 1-hexadecanoyl-2-(9Z-octadecenoyl)-sn-glycero-3-phosphate + ADP + H(+) [RHEA:43416]
  1,2-dihexadecanoyl-sn-glycerol + ATP = 1,2-dihexadecanoyl-sn-glycero-3-phosphate + ADP + H(+) [RHEA:63324]
  2-(9Z-octadecenoyl)-glycerol + ATP = 2-(9Z-octadecenoyl)-sn-glycero-3-phosphate + ADP + H(+) [RHEA:63328]
Member: diacylglycerol kinase (ATP) (EC 2.7.1.107); alkylglycerol kinase (EC 2.7.1.93). Genes: DGKZ (A0A8C5V7L1)
  1,2-di-(9Z-octadecenoyl)-sn-glycerol + ATP = 1,2-di-(9Z-octadecenoyl)-sn-glycero-3-phosphate + ADP + H(+) [RHEA:40327]
  a 1,2-diacyl-sn-glycerol + ATP = a 1,2-diacyl-sn-glycero-3-phosphate + ADP + H(+) [RHEA:10272]
  1-octadecanoyl-2-(5Z,8Z,11Z,14Z-eicosatetraenoyl)-sn-glycerol + ATP = 1-octadecanoyl-2-(5Z,8Z,11Z,14Z-eicosatetraenoyl)-sn-glycero-3-phosphate + ADP + H(+) [RHEA:40323]
  1,2-didecanoyl-sn-glycerol + ATP = 1,2-didecanoyl-sn-glycero-3-phosphate + ADP + H(+) [RHEA:43428]
  1-O-hexadecyl-2-acetyl-sn-glycerol + ATP = 1-O-hexadecyl-2-acetyl-sn-glycero-3-phosphate + ADP + H(+) [RHEA:41676]
  1-O-alkyl-2-acyl-sn-glycerol + ATP = 1-O-alkyl-2-acyl-sn-glycero-3-phosphate + ADP + H(+) [RHEA:44072]
  a 1-O-alkyl-sn-glycerol + ATP = a 1-O-alkyl-sn-glycero-3-phosphate + ADP + H(+) [RHEA:16937]
  1-O-hexadecyl-sn-glycerol + ATP = 1-O-hexadecyl-sn-glycero-3-phosphate + ADP + H(+) [RHEA:41672]
  1-O-hexadecyl-2-(5Z,8Z,11Z,14Z-eicosatetraenoyl)-sn-glycerol + ATP = 1-O-hexadecyl-2-(5Z,8Z,11Z,14Z-eicosatetraenoyl)-sn-glycero-3-phosphate + ADP + H(+) [RHEA:40403]
  1-hexadecanoyl-2-(9Z-octadecenoyl)-sn-glycerol + ATP = 1-hexadecanoyl-2-(9Z-octadecenoyl)-sn-glycero-3-phosphate + ADP + H(+) [RHEA:43416]
  1-O-hexadecyl-2-(9Z-octadecenoyl)-sn-glycerol + ATP = 1-O-hexadecyl-2-(9Z-octadecenoyl)-sn-glycero-3-phosphate + ADP + H(+) [RHEA:40407]
  1,2-di-(5Z,8Z,11Z,14Z)-eicosatetraenoyl-sn-glycerol + ATP = 1,2-di-(5Z,8Z,11Z,14Z)-eicosatetraenoyl-sn-glycero-3-phosphate + ADP + H(+) [RHEA:40351]
  1-eicosanoyl-2-(5Z,8Z,11Z,14Z)-eicosatetraenoyl-sn-glycerol + ATP = 1-eicosanoyl-2-(5Z,8Z,11Z,14Z)-eicosatetraenoyl-sn-glycero-3-phosphate + ADP + H(+) [RHEA:40331]
  1-hexadecanoyl-2-(5Z,8Z,11Z,14Z-eicosatetraenoyl)-sn-glycerol + ATP = 1-hexadecanoyl-2-(5Z,8Z,11Z,14Z-eicosatetraenoyl)-sn-glycero-3-phosphate + ADP + H(+) [RHEA:40335]
  1-(9Z-octadecenoyl)-2-hexadecanoyl-sn-glycerol + ATP = 1-(9Z)-octadecenoyl-2-hexadecanoyl-sn-glycero-3-phosphate + ADP + H(+) [RHEA:43420]
  1,2-ditetradecanoyl-sn-glycerol + ATP = 1,2-ditetradecanoyl-sn-glycero-3-phosphate + ADP + H(+) [RHEA:43444]
  1-octadecanoyl-2-(4Z,7Z,10Z,13Z,16Z,19Z-docosahexaenoyl)-sn-glycerol + ATP = 1-octadecanoyl-2-(4Z,7Z,10Z,13Z,16Z,19Z-docosahexaenoyl)-sn-glycero-3-phosphate + ADP + H(+) [RHEA:40359]
  1-octadecanoyl-2-(9Z-octadecenoyl)-sn-glycerol + ATP = 1-octadecanoyl-2-(9Z-octadecenoyl)-sn-glycero-3-phosphate + ADP + H(+) [RHEA:43424]
Member: diacylglycerol kinase (ATP) (EC 2.7.1.107); alkylglycerol kinase (EC 2.7.1.93). Genes: DGKQ (A0A8B7HP03)
  1,2-di-(9Z-octadecenoyl)-sn-glycerol + ATP = 1,2-di-(9Z-octadecenoyl)-sn-glycero-3-phosphate + ADP + H(+) [RHEA:40327]
  a 1,2-diacyl-sn-glycerol + ATP = a 1,2-diacyl-sn-glycero-3-phosphate + ADP + H(+) [RHEA:10272]
  1-octadecanoyl-2-(5Z,8Z,11Z,14Z-eicosatetraenoyl)-sn-glycerol + ATP = 1-octadecanoyl-2-(5Z,8Z,11Z,14Z-eicosatetraenoyl)-sn-glycero-3-phosphate + ADP + H(+) [RHEA:40323]
  1-O-alkyl-2-acyl-sn-glycerol + ATP = 1-O-alkyl-2-acyl-sn-glycero-3-phosphate + ADP + H(+) [RHEA:44072]
  1-O-hexadecyl-2-acetyl-sn-glycerol + ATP = 1-O-hexadecyl-2-acetyl-sn-glycero-3-phosphate + ADP + H(+) [RHEA:41676]
  a 1-O-alkyl-sn-glycerol + ATP = a 1-O-alkyl-sn-glycero-3-phosphate + ADP + H(+) [RHEA:16937]
  1-O-hexadecyl-sn-glycerol + ATP = 1-O-hexadecyl-sn-glycero-3-phosphate + ADP + H(+) [RHEA:41672]
Member: diacylglycerol kinase (ATP) (EC 2.7.1.107); ceramide kinase (EC 2.7.1.138); acylglycerol kinase (EC 2.7.1.94). Genes: ENSMICG00000033050.2 (A0A8C5XPV8)
  1,2-di-(9Z-octadecenoyl)-sn-glycerol + ATP = 1,2-di-(9Z-octadecenoyl)-sn-glycero-3-phosphate + ADP + H(+) [RHEA:40327]
  a 1,2-diacyl-sn-glycerol + ATP = a 1,2-diacyl-sn-glycero-3-phosphate + ADP + H(+) [RHEA:10272]
  1-(9Z-octadecenoyl)-sn-glycerol + ATP = 1-(9Z-octadecenoyl)-sn-glycero-3-phosphate + ADP + H(+) [RHEA:41079]
  an N-acylsphing-4-enine + ATP = an N-acylsphing-4-enine 1-phosphate + ADP + H(+) [RHEA:17929]
  1-hexadecanoyl-sn-glycerol + ATP = 1-hexadecanoyl-sn-glycero-3-phosphate + ADP + H(+) [RHEA:43308]
  N-(hexanoyl)sphing-4-enine + ATP = N-hexanoylsphing-4-enine 1-phosphate + ADP + H(+) [RHEA:43312]
  2-(5Z,8Z,11Z,14Z-eicosatetraenoyl)-glycerol + ATP = 2-(5Z,8Z,11Z,14Z-eicosatetraenoyl)-sn-glycero-3-phosphate + ADP + H(+) [RHEA:43316]
  a 2-acylglycerol + ATP = a 2-acyl-sn-glycerol 3-phosphate + ADP + H(+) [RHEA:39847]
  a 1-acyl-sn-glycerol + ATP = a 1-acyl-sn-glycero-3-phosphate + ADP + H(+) [RHEA:33747]
  1-(5Z,8Z,11Z,14Z-eicosatetraenoyl)-sn-glycerol + ATP = 1-(5Z,8Z,11Z,14Z-eicosatetraenoyl)-sn-glycero-3-phosphate + ADP + H(+) [RHEA:43328]
  a monoacylglycerol + ATP = a monoacyl-sn-glycero-3-phosphate + ADP + H(+) [RHEA:19293]

Pathway: glycerolipid metabolism (lipid metabolism) in Microcebus murinus.
